Biosynthesis of enediyne antibiotics - Frankia alni
KEGG pathway fal01059
Organism: Frankia alni (Prokaryotes > Bacteria > Actinomycetota > Frankia)
Derived from the reference map by orthology, which does not show that the pathway is active here.
Class: Metabolism > Metabolism of terpenoids and polyketides

[Reactions]
  2-Hydroxy-5-methyl-1-naphthoate => 2,7-Dihydroxy-5-methyl-1-naphthoate. 2-Hydroxy-5-methyl-1-naphthoate + 2 Reduced ferredoxin + 2 H+ + Oxygen <=> 2,7-Dihydroxy-5-methyl-1-naphthoate + 2 Oxidized ferredoxin + H2O (R10796, EC 1.14.15.31). Catalysed by 2-hydroxy-5-methyl-1-naphthoate 7-hydroxylase: FRAAL1514.
  (S)-beta-Tyrosyl-[pcp] => (S)-3-Chloro-beta-tyrosyl-[pcp]. (S)-beta-Tyrosyl-[pcp] + FADH2 + Cl- + Oxygen + H+ <=> (S)-3-Chloro-beta-tyrosyl-[pcp] + FAD + 2 H2O (R11368, EC 1.14.19.-). Catalysed by flavin reductase: bfl (FRAAL6129).
  (R)-2-Aza-beta-tyrosyl-[pcp] => (R)-2-Aza-3-chloro-beta-tyrosyl-[pcp]. (R)-2-Aza-beta-tyrosyl-[pcp] + FADH2 + Cl- + Oxygen + H+ <=> (R)-2-Aza-3-chloro-beta-tyrosyl-[pcp] + FAD + 2 H2O (R11393, EC 1.14.19.-). Catalysed by flavin reductase: bfl.

[Other genes on the map]
  FRAAL0555: Epoxide hydrolase [K21159]
  FRAAL1691: Epoxide hydrolase [K21159]
  FRAAL3740: Epoxide hydrolase [K21159]
